MapMan bin: Cellular respiration > tricarboxylic acid cycle > succinate dehydrogenase complex > components > flavoprotein component SDH1
Species: Olea europaea
Database: MapMan bin assignment (PLAZA 5.0)
Identifier: 2.3.6.1.1
Parent bin: Cellular respiration > tricarboxylic acid cycle > succinate dehydrogenase complex > components

Genes assigned to this bin (3):
- Oeu042258.3
- Oeu056748.1
- Oeu056760.1
